EMBL GEMs Acholeplasma laidlawii PG 8A: Amino acids and related molecules
Organism: Acholeplasma laidlawii PG 8A
3 reactions and 1 gene.
The model file names no subsystems; reactions are grouped by the subsystem or pathway that their identifiers have in BiGG, VMH, KEGG or MetaCyc, so a group may be only a fragment of its pathway.

- H2O + S-Ribosyl-L-homocysteine -> L-Homocysteine + D-Ribose in the cytosol. 5 deoxyribos 5 ylhomocysteinase (EC 4.4.1.21), no gene assigned.
- Reduced thioredoxin + L methionine R oxide -> H2O + L-Methionine + Oxidized thioredoxin in the cytosol. L methionine R oxide reductase  trdrd, encoded by WP_012242601.1.
- Hydrogen peroxide + L-Methionine -> H2O + L methionine R oxide in the cytosol. L methionine R oxide  H2O2, encoded by WP_012242601.1.